Heme O biosynthesis in Methylobacterium symbioticum

Class: Porphyrin-containing compound metabolism. Proteins placed by automatic annotation (unreviewed entries).

Sub-pathway: heme O from protoheme
Step 1 of 1: heme o synthase (EC 2.5.1.141). Genes: ctaB (MET9862_02485, A0A509EE85)
  heme b + (2E,6E)-farnesyl diphosphate + H2O = Fe(II)-heme o + diphosphate [RHEA:28070]
